Organism: Anaerocolumna sedimenticola. Proteins placed by automatic annotation (unreviewed entries).

Other members. Genes: lspA (Ana3638_07915, A0A6P1TMZ3), lspA (Ana3638_16920, A0A6P1TQ00)

Pathway: lipoprotein biosynthesis (signal peptide cleavage) (protein modification) in Anaerocolumna sedimenticola.
